L-serine biosynthesis in Hanamia caeni

Class: Amino-acid biosynthesis. Proteins placed by automatic annotation (unreviewed entries).

Sub-pathway: L-serine from 3-phospho-D-glycerate
Step 1 of 3: phosphoglycerate dehydrogenase (EC 1.1.1.95); 2-oxoglutarate reductase (EC 1.1.1.399). Genes: EFY79_18365 (A0A3M9N8D5)
  (2R)-3-phosphoglycerate + NAD(+) = 3-phosphooxypyruvate + NADH + H(+) [RHEA:12641]
  (R)-2-hydroxyglutarate + NAD(+) = 2-oxoglutarate + NADH + H(+) [RHEA:49612]
Step 2 of 3: phosphoserine transaminase (EC 2.6.1.52). Genes: serC (EFY79_01585, A0A3M9NQE8)
  O-phospho-L-serine + 2-oxoglutarate = 3-phosphooxypyruvate + L-glutamate [RHEA:14329]
  4-(phosphooxy)-L-threonine + 2-oxoglutarate = (R)-3-hydroxy-2-oxo-4-phosphooxybutanoate + L-glutamate [RHEA:16573]
